Organism: Marchantia polymorpha
Source: MapMan bin assignment (PLAZA 5.0)

Genes assigned to this bin (1):
- Mapoly0030s0052

MapMan bin: Chromatin organisation > post-translational histone modification > histone phosphorylation > protein kinase (MLK)
Identifier: 12.3.5.2
Parent bin: Chromatin organisation > post-translational histone modification > histone phosphorylation
